# Proteasome - Aspergillus oryzae
KEGG pathway aor03050
Organism: Aspergillus oryzae (Eukaryotes > Fungi > Ascomycetes > Eurotiomycetes)
Derived from the reference map by orthology, which does not show that the pathway is active here.
Class: Genetic Information Processing > Folding, sorting and degradation

[Genes]
- unnamed protein product (AO090020000084): 26S proteasome regulatory complex, subunit RPN3/PSMD3 [K03033]
- unnamed protein product (AO090003000455): predicted protein [K06693]
- unnamed protein product (AO090020000338): 26S proteasome regulatory complex, subunit RPN5/PSMD12 [K03035]
- unnamed protein product (AO090001000417): 26S proteasome regulatory complex, subunit RPN6/PSMD11 [K03036]
- unnamed protein product (AO090003000166): 26S proteasome regulatory complex, subunit RPN7/PSMD6 [K03037]
- unnamed protein product (AO090012001005): 26S proteasome regulatory complex, subunit RPN8/PSMD7 [K03038]
- unnamed protein product (AO090003000397): 26S proteasome regulatory complex, subunit RPN9/PSMD13 [K03039]
- unnamed protein product (AO090120000247): 26S proteasome regulatory complex, subunit RPN11 [K03030]
- unnamed protein product (AO090005001381): 26S proteasome regulatory complex, subunit RPN12/PSMD8 [K03031]
- unnamed protein product (AO090012000427): 26S proteasome regulatory complex, subunit RPN10/PSMD4 [K03029]
- unnamed protein product (AO090120000290): 26S proteasome regulatory complex, subunit RPN1/PSMD2 [K03028]
- unnamed protein product (AO090023000714): 26S proteasome regulatory complex, subunit RPN2/PSMD1 [K03032]
- unnamed protein product (AO090038000296): predicted protein [K06691]
- unnamed protein product (AO090020000414): 26S proteasome regulatory complex, ATPase RPT1 [K03061]
- unnamed protein product (AO090701000279): 26S proteasome regulatory complex, ATPase RPT2 [K03062]
- unnamed protein product (AO090206000022): 26S proteasome regulatory complex, ATPase RPT6 [K03066]
- unnamed protein product (AO090003000056): 26S proteasome regulatory complex, ATPase RPT4 [K03064]
- unnamed protein product (AO090001000434): 26S proteasome regulatory complex, ATPase RPT5 [K03065]
- unnamed protein product (AO090003000692): 26S proteasome regulatory complex, ATPase RPT3 [K03063]
- unnamed protein product (AO090003001091): uncharacterized conserved protein [K06699]
- unnamed protein product (AO090003000682): 20S proteasome, regulatory subunit alpha type PSMA6/SCL1 [K02730; EC 3.4.25.1]
- unnamed protein product (AO090005000451): 20S proteasome, regulatory subunit alpha type PSMA2/PRE8 [K02726; EC 3.4.25.1]
- unnamed protein product (AO090001000574): 20S proteasome, regulatory subunit alpha type PSMA4/PRE9 [K02728; EC 3.4.25.1]
- unnamed protein product (AO090102000273): 20S proteasome, regulatory subunit alpha type PSMA7/PRE6 [K02731; EC 3.4.25.1]
- unnamed protein product (AO090026000504): 20S proteasome, regulatory subunit alpha type PSMA5/PUP2 [K02729; EC 3.4.25.1]
- unnamed protein product (AO090701000060): 20S proteasome, regulatory subunit alpha type PSMA1/PRE5 [K02725; EC 3.4.25.1]
- unnamed protein product (AO090003000005): 20S proteasome, regulatory subunit alpha type PSMA3/PRE10 [K02727; EC 3.4.25.1]
- unnamed protein product (AO090005000157): 20S proteasome, regulatory subunit beta type PSMB6/PSMB9/PRE3 [K02738; EC 3.4.25.1]
- unnamed protein product (AO090003000295): 20S proteasome, regulatory subunit beta type PSMB7/PSMB10/PUP1 [K02739; EC 3.4.25.1]
- unnamed protein product (AO090023000831): 20S proteasome, regulatory subunit beta type PSMB3/PUP3 [K02735; EC 3.4.25.1]
- unnamed protein product (AO090023000824): 20S proteasome, regulatory subunit beta type PSMB2/PRE1 [K02734; EC 3.4.25.1]
- unnamed protein product (AO090003000095): 20S proteasome, regulatory subunit beta type PSMB5/PSMB8/PRE2 [K02737; EC 3.4.25.1]
- unnamed protein product (AO090003000015): 20S proteasome, regulatory subunit beta type PSMB1/PRE7 [K02732; EC 3.4.25.1]
- unnamed protein product (AO090003000016): 20S proteasome, regulatory subunit beta type PSMB4/PRE4 [K02736; EC 3.4.25.1]
